Inositol phosphate metabolism in Streptococcus oralis subsp tigurinus UC5873 TZ95
Subsystem of AGORA2 Streptococcus oralis subsp tigurinus UC5873 TZ95, a genome-scale metabolic model of Streptococcus oralis subsp tigurinus UC5873 TZ95, version 2.01. It holds 3 reactions and 1 gene.

1. Myo-Inositol 1-Phosphatase (MI1PP), EC 3.1.3.25
   Water + 1D-myo-inositol 1-phosphate(2-) => myo-inositol + hydrogenphosphate  (cytosol)
   Genes: TZ95_RS05645

2. Myo-Inositol 3-Phosphatase (MI3PP), EC 3.1.3.25
   Water + 1D-myo-inositol 3-phosphate(2-) => myo-inositol + hydrogenphosphate  (cytosol)
   Genes: TZ95_RS05645

3. Myo-Inositol 4-Phosphatase (MI4PP), EC 3.1.3.25
   Water + 1D-myo-inositol 4-phosphate(2-) => myo-inositol + hydrogenphosphate  (cytosol)
   Genes: TZ95_RS05645